Signaling pathways regulating pluripotency of stem cells - Mustela nigripes (black-footed ferret)
KEGG pathway mnp04550
Organism: Mustela nigripes (black-footed ferret) (Eukaryotes > Animals > Mammals > Carnivora)
Projected from a reference pathway through KEGG orthologs, so not all of it need apply to this organism.
Class: Cellular Processes > Cellular community - eukaryotes

Pluripotent stem cells (PSCs) are basic cells with an indefinite self-renewal capacity and the potential to generate all the cell types of the three germinal layers. The types of PSCs known to date include embryonic stem (ES) and induced pluripotent stem (iPS) cells. ES cells are derived from the inner cell mass (ICM) of blastocyst-stage embryos. iPS cells are generated by reprogramming somatic cells back to pluripotent state with defined reprogramming factors, Oct4, Sox2, Klf4 and c-Myc (also known as Yamanaka factors). PSCs including ES cells and iPS cells are categorized into two groups by their morphology, gene expression profile and external signal dependence. Conventional mouse-type ES/iPS cells are called 'naive state' cells. They are mainly maintained under the control of LIF and BMP signaling. On the other hand, human-type ES/iPS cells, which are in need of Activin and FGF signaling, are termed 'primed state'. However, these signaling pathways converge towards the activation of a core transcriptional network that is similar in both groups and involves OCt4, Nanog and Sox2. The three transcription factors and their downstream target genes coordinately promote self-renewal and pluripotency.

Interactions and regulation (reference wiring, genes placed by orthology)
Key: -> activation, -| inhibition, => induced expression, =| repressed expression, --- binding, -+- dissociation, ..> indirect effect, -/- lost interaction, ... state change.
LIF -> LIFR/IL6ST
LIFR/IL6ST -> JAK1/JAK2/JAK3; GRB2; PIK3CD group (PIK3CD, PIK3CB, PIK3CA, PIK3R3, PIK3R2, PIK3R1)
PIK3CD group -> AKT1/AKT2/AKT3 (indirect effect)
GRB2 -> MAP2K1/MAP2K2 (indirect effect)
MAP2K1/MAP2K2 -> MAPK1/MAPK3/132008541 [ERK] (phosphorylation)
MAPK1/MAPK3/132008541 [ERK] -| TBX3
TBX3 => NANOG
NANOG => POU5F1
POU5F1 => SOX2
SOX2 => NANOG
JAK1/JAK2/JAK3 -> STAT3
STAT3 => KLF4; MYC
KLF4 => SOX2
INHBA group (INHBA, INHBB, INHBC, INHBE) -> ACVR1B group (ACVR1B, ACVR1C, ACVR2A, ACVR2B)
ACVR1B group -> SMAD2/SMAD3
NODAL -> ACVR1B group
BMP4 -> BMPR1A group (BMPR1A, BMPR1B, ACVR1, BMPR2)
BMPR1A group -> SMAD1/SMAD5/SMAD9
BMPR1A group -| MAPK1/MAPK3/132008541 [ERK]; MAPK14 group (MAPK14, MAPK13, MAPK11, MAPK12) (indirect effect)
SMAD1/SMAD5/SMAD9 => DUSP9; ID1 group (ID1, ID2, ID3, ID4)
SMAD1/SMAD5/SMAD9 --- SMAD4
DUSP9 -| MAPK1/MAPK3/132008541 [ERK]
WNT1 group (WNT1, WNT2B, WNT2, WNT3, WNT3A, WNT4, WNT5A, WNT5B, WNT6, WNT7A, WNT7B, WNT9B, WNT9A, WNT10A, WNT10B, WNT11, WNT16) -> FZD2 group (FZD2, FZD3, FZD4, FZD5, FZD8, FZD6, FZD7, FZD1, FZD10, FZD9, 132013078 [FZD9_10])
FZD2 group -> DVL1/DVL2/DVL3
DVL1/DVL2/DVL3 -| GSK3B
GSK3B -| CTNNB1 (phosphorylation)
CTNNB1 -| TCF3
TCF3 =| ESRRB
the complex of APC2/APC + AXIN1/AXIN2 + CTNNB1 -> TCF7
SMAD2/SMAD3 --- SMAD4
FGF2 -> FGFR1 group (FGFR1, FGFR2, FGFR3, FGFR4)
FGFR1 group -> HRAS group (HRAS, KRAS, NRAS, 132027717 [HRAS], 132002077 [NRAS]); PIK3CD group
HRAS group -> RAF1
RAF1 -> MAP2K1/MAP2K2 (phosphorylation)
IGF1 -> IGF1R
IGF1R -> PIK3CD group
WNT1 group -> FZD2 group
GSK3B -| MYC (phosphorylation)

Genes
WNT2B (132001300): wingless-type MMTV integration site family, member 2 [K00182]
WNT2 (132014966): wingless-type MMTV integration site family, member 2 [K00182]
WNT3 (132003761): wingless-type MMTV integration site family, member 3 [K00312]
WNT3A (132027458): wingless-type MMTV integration site family, member 3 [K00312]
WNT4 (132001736): wingless-type MMTV integration site family, member 4 [K00408]
WNT5A (132011434): wingless-type MMTV integration site family, member 5 [K00444]
WNT5B (132019984): wingless-type MMTV integration site family, member 5 [K00444]
WNT6 (132012885): wingless-type MMTV integration site family, member 6 [K00445]
WNT7A (132009901): wingless-type MMTV integration site family, member 7 [K00572]
WNT7B (132019118): wingless-type MMTV integration site family, member 7 [K00572]
PIK3CD (132001008): phosphatidylinositol 4,5-bisphosphate 3-kinase catalytic subunit delta isoform isoform X1 [K00922; EC 2.7.1.153]
PIK3CB (132010495): LOW QUALITY PROTEIN: phosphatidylinositol 4,5-bisphosphate 3-kinase catalytic subunit beta isoform [K00922; EC 2.7.1.153]
PIK3CA (132012033): phosphatidylinositol 4,5-bisphosphate 3-kinase catalytic subunit alpha isoform [K00922; EC 2.7.1.153]
WNT9B (132004000): wingless-type MMTV integration site family, member 9 [K01064]
WNT9A (132027456): wingless-type MMTV integration site family, member 9 [K01064]
WNT10A (132013558): wingless-type MMTV integration site family, member 10 [K01357]
WNT10B (132020687): wingless-type MMTV integration site family, member 10 [K01357]
WNT11 (132011974): wingless-type MMTV integration site family, member 11 [K01384]
WNT16 (132014957): wingless-type MMTV integration site family, member 16 [K01558]
APC2 (132010709): adenomatous polyposis coli protein 2 isoform X1 [K02085]
APC (132028849): adenomatous polyposis coli protein isoform X1 [K02085]
CTNNB1 (132011705): catenin beta-1 [K02105]
AXIN1 (132027097): axin-1 isoform X1 [K02157]
FZD2 (132004445): frizzled-2 [K02235]
FZD3 (132013527): frizzled-3 isoform X1 [K02329]
DVL1 (132001712): segment polarity protein dishevelled [K02353]
DVL2 (132003337): segment polarity protein dishevelled [K02353]
DVL3 (132011994): segment polarity protein dishevelled [K02353]
FZD4 (132025302): frizzled-4 [K02354]
FZD5 (132013501): frizzled-5 [K02375]
FZD8 (132020212): frizzled-8 [K02375]
FZD6 (132014222): frizzled-6 [K02376]
FZD7 (132013459): frizzled-7 [K02432]
FZD1 (132015961): frizzled-1 [K02432]
TCF7 (132028516): transcription factor 7 isoform X1 [K02620]
PIK3R3 (132000809): phosphatidylinositol 3-kinase regulatory subunit gamma isoform X1 [K02649]
PIK3R2 (132011173): phosphatidylinositol 3-kinase regulatory subunit beta [K02649]
PIK3R1 (132028693): phosphatidylinositol 3-kinase regulatory subunit alpha isoform X1 [K02649]
HRAS (132016391): GTPase HRas isoform X1 [K02833]
132027717: LOW QUALITY PROTEIN: ras protein let-60-like [K02833]
132013078: frizzled-9-like [K02842]
FZD10 (132023788): frizzled-10 [K02842]
FZD9 (132027162): frizzled-9 [K02842]
GSK3B (132012195): glycogen synthase kinase-3 beta isoform X1 [K03083; EC 2.7.11.26]
WNT1 (132020688): wingless-type MMTV integration site family, member 1 [K03209]
FGFR1 (132006317): fibroblast growth factor receptor 1 isoform X1 [K04362; EC 2.7.10.1]
GRB2 (132003151): growth factor receptor-bound protein 2 [K04364]
RAF1 (132011570): RAF proto-oncogene serine/threonine-protein kinase isoform X1 [K04366; EC 2.7.11.1]
MAP2K1 (131999543): dual specificity mitogen-activated protein kinase kinase 1 [K04368; EC 2.7.12.2]
MAP2K2 (132010799): dual specificity mitogen-activated protein kinase kinase 2 isoform X1 [K04369; EC 2.7.12.2]
132008541: mitogen-activated protein kinase 1-like [K04371; EC 2.7.11.24]
MAPK1 (132023779): mitogen-activated protein kinase 1 [K04371; EC 2.7.11.24]
MAPK3 (132026755): mitogen-activated protein kinase 3 [K04371; EC 2.7.11.24]
MYC (132014301): myc proto-oncogene protein isoform X1 [K04377]
AXIN2 (132004311): axin-2 isoform X1 [K04385]
MAPK14 (132017920): mitogen-activated protein kinase 14 isoform X1 [K04441; EC 2.7.11.24]
MAPK13 (132017921): mitogen-activated protein kinase 13 isoform X1 [K04441; EC 2.7.11.24]
MAPK11 (132019083): mitogen-activated protein kinase 11 [K04441; EC 2.7.11.24]
MAPK12 (132019085): mitogen-activated protein kinase 12 isoform X1 [K04441; EC 2.7.11.24]
JAK2 (132024863): tyrosine-protein kinase JAK2 [K04447; EC 2.7.10.2]
AKT1 (132000311): RAC-alpha serine/threonine-protein kinase [K04456; EC 2.7.11.1]
AKT2 (132005674): RAC-beta serine/threonine-protein kinase isoform X1 [K04456; EC 2.7.11.1]
AKT3 (132025379): RAC-gamma serine/threonine-protein kinase [K04456; EC 2.7.11.1]
SMAD2 (132023610): mothers against decapentaplegic homolog 2 [K04500]
SMAD4 (132023630): mothers against decapentaplegic homolog 4 [K04501]
BMP4 (131999957): bone morphogenetic protein 4 isoform X1 [K04662]
NODAL (132015234): nodal homolog isoform X1 [K04666]
INHBA (132015148): inhibin beta A chain [K04667]
132026113: left-right determination factor 1-like [K04668]
ACVR2A (132013902): activin receptor type-2A isoform X1 [K04670; EC 2.7.11.30]
BMPR2 (132013465): bone morphogenetic protein receptor type-2 [K04671; EC 2.7.11.30]
BMPR1A (132016565): bone morphogenetic protein receptor type-1A [K04673; EC 2.7.11.30]
ACVR1 (132013764): activin receptor type-1 [K04675; EC 2.7.11.30]
SMAD1 (131999943): mothers against decapentaplegic homolog 1 [K04676]
ID1 (132022709): DNA-binding protein inhibitor ID-1 [K04680]
STAT3 (132004114): signal transducer and activator of transcription 3 [K04692]
LIFR (132028259): leukemia inhibitory factor receptor [K05058]
IL6ST (132028647): interleukin-6 receptor subunit beta isoform X1 [K05060]
IGF1R (131999088): insulin-like growth factor 1 receptor [K05087; EC 2.7.10.1]
FGFR2 (132016838): fibroblast growth factor receptor 2 isoform X1 [K05093; EC 2.7.10.1]
FGFR3 (132003670): fibroblast growth factor receptor 3 isoform X1 [K05094; EC 2.7.10.1]
FGFR4 (132028463): fibroblast growth factor receptor 4 [K05095; EC 2.7.10.1]
LIF (132023319): leukemia inhibitory factor isoform X1 [K05419]
IGF1 (132019316): insulin-like growth factor I isoform X1 [K05459]
KRAS (132019561): GTPase KRas isoform X1 [K07827]
NRAS (132001334): GTPase NRas [K07828]
132002077: LOW QUALITY PROTEIN: GTPase NRas-like [K07828]
ONECUT1 (131999772): hepatocyte nuclear factor 6 isoform X1 [K08026]
PAX6 (132021682): paired box protein Pax-6 isoform X1 [K08031]
ESRRB (132000148): steroid hormone receptor ERR2 isoform X1 [K08553]
TCF3 (132010725): transcription factor E2-alpha isoform X1 [K09063]
HAND1 (132027805): heart- and neural crest derivatives-expressed protein 1 [K09071]
NEUROG1 (132027879): neurogenin-1 [K09081]
REST (132006620): RE1-silencing transcription factor [K09222]
HOXB1 (132003217): homeobox protein Hox-B1 [K09301]
HOXD1 (132013014): homeobox protein Hox-D1 isoform X1 [K09301]
HOXA1 (132015861): homeobox protein Hox-A1 isoform X1 [K09301]
OTX1 (132022544): homeobox protein OTX1 [K09326]
132000706: homeobox expressed in ES cells 1-like [K09354]
132002522: homeobox expressed in ES cells 1-like [K09354]
HESX1 (132009815): homeobox expressed in ES cells 1 [K09354]
POU5F1 (132017181): POU domain, class 5, transcription factor 1 [K09367]
ISL1 (132027507): insulin gene enhancer protein ISL-1 [K09370]
ZFHX3 (132005195): zinc finger homeobox protein 3 isoform X1 [K09378]
NANOG (132020806): homeobox protein NANOG [K10164]
TBX3 (132023195): T-box transcription factor TBX3 isoform X1 [K10177]
RIF1 (132013742): telomere-associated protein RIF1 [K11138]
JAK1 (132000969): tyrosine-protein kinase JAK1 [K11217; EC 2.7.10.2]
JAK3 (132011164): tyrosine-protein kinase JAK3 isoform X1 [K11218; EC 2.7.10.2]
KAT6A (132006531): histone acetyltransferase KAT6A isoform X1 [K11305; EC 2.3.1.48]
SETDB1 (132001451): histone-lysine N-methyltransferase SETDB1 isoform X1 [K11421; EC 2.1.1.366]
BMI1 (132020104): polycomb complex protein BMI-1 [K11459]
PCGF2 (132004162): polycomb group RING finger protein 2 [K11460]
PCGF6 (132016474): polycomb group RING finger protein 6 [K11470]
JARID2 (132017618): protein Jumonji isoform X1 [K11478]
PCGF1 (132021425): polycomb group RING finger protein 1 [K11487]
PCGF3 (132003421): polycomb group RING finger protein 3 isoform X1 [K11488]
PCGF5 (132016617): polycomb group RING finger protein 5 isoform X1 [K11489]
ACVR1B (132019694): activin receptor type-1B isoform X1 [K13567; EC 2.7.11.30]
ACVR1C (132013763): activin receptor type-1C [K13568; EC 2.7.11.30]
BMPR1B (132001484): bone morphogenetic protein receptor type-1B isoform X1 [K13578; EC 2.7.11.30]
ACVR2B (132011654): activin receptor type-2B isoform X1 [K13596; EC 2.7.11.30]
SMARCAD1 (132001442): SWI\/SNF-related matrix-associated actin-dependent regulator of chromatin subfamily A containing DEAD\/H box 1 isoform X1 [K14439; EC 5.6.2.-]
MEIS1 (132021496): homeobox protein Meis1 isoform X1 [K15613]
SMAD5 (132028540): mothers against decapentaplegic homolog 5 [K16790]
SMAD9 (132002722): mothers against decapentaplegic homolog 9 [K16791]
SOX2 (132012015): LOW QUALITY PROTEIN: transcription factor SOX-2 [K16796]
ID2 (132021113): DNA-binding protein inhibitor ID-2 [K17693]
ID3 (132001101): DNA-binding protein inhibitor ID-3 [K17694]
ID4 (132017633): DNA-binding protein inhibitor ID-4 [K17695]
KLF4 (132024534): Krueppel-like factor 4 isoform X1 [K17846]
MYF5 (132020548): myogenic factor 5 [K18484]
ZIC3 (132007399): zinc finger protein ZIC 3 isoform X1 [K18487]
DLX5 (132015071): homeobox protein DLX-5 [K18489]
LHX5 (132023811): LIM/homeobox protein Lhx5 [K18493]
FGF2 (132028444): LOW QUALITY PROTEIN: fibroblast growth factor 2 [K18497]
DUSP9 (132006956): dual specificity protein phosphatase 9 [K18498; EC 3.1.3.16, 3.1.3.48]
SKIL (132012057): Ski-like protein [K18499]
INHBB (132013965): inhibin beta B chain [K22687]
INHBC (132019832): inhibin beta C chain [K22688]
INHBE (132019834): inhibin beta E chain [K22689]
SMAD3 (131999550): mothers against decapentaplegic homolog 3 [K23605]
